Organism: Jannaschia pohangensis. Proteins placed by automatic annotation (unreviewed entries).

Sub-pathway: isopentenyl diphosphate from 1-deoxy-D-xylulose 5-phosphate
Step 1 of 6: 1-deoxy-D-xylulose-5-phosphate reductoisomerase (EC 1.1.1.267). Genes: dxr (SAMN04488095_0348, A0A1I3GVK6)
  2-C-methyl-D-erythritol 4-phosphate + NADP(+) = 1-deoxy-D-xylulose 5-phosphate + NADPH + H(+) [RHEA:13717]
Step 3 of 6: 4-(cytidine 5'-diphospho)-2-C-methyl-D-erythritol kinase (EC 2.7.1.148). Genes: ispE (SAMN04488095_1948, A0A1I3MT50)
  4-CDP-2-C-methyl-D-erythritol + ATP = 4-CDP-2-C-methyl-D-erythritol 2-phosphate + ADP + H(+) [RHEA:18437]
Step 4 of 6: 2-C-methyl-D-erythritol 2,4-cyclodiphosphate synthase (EC 4.6.1.12); 2-C-methyl-D-erythritol 4-phosphate cytidylyltransferase (EC 2.7.7.60). Genes: ispDF (SAMN04488095_0429, A0A1I3H2L5)
  4-CDP-2-C-methyl-D-erythritol 2-phosphate = 2-C-methyl-D-erythritol 2,4-cyclic diphosphate + CMP [RHEA:23864]
  2-C-methyl-D-erythritol 4-phosphate + CTP + H(+) = 4-CDP-2-C-methyl-D-erythritol + diphosphate [RHEA:13429]
Step 5 of 6: (E)-4-hydroxy-3-methylbut-2-enyl-diphosphate synthase (flavodoxin) (EC 1.17.7.3). Genes: ispG (SAMN04488095_3255, A0A1I3SVB4)
  (2E)-4-hydroxy-3-methylbut-2-enyl diphosphate + oxidized [flavodoxin] + H2O + 2 H(+) = 2-C-methyl-D-erythritol 2,4-cyclic diphosphate + reduced [flavodoxin] [RHEA:43604]
Step 6 of 6: 4-hydroxy-3-methylbut-2-enyl diphosphate reductase (EC 1.17.7.4). Genes: ispH (SAMN04488095_1540, A0A1I3LJ67)
  isopentenyl diphosphate + 2 oxidized [2Fe-2S]-[ferredoxin] + H2O = (2E)-4-hydroxy-3-methylbut-2-enyl diphosphate + 2 reduced [2Fe-2S]-[ferredoxin] + 2 H(+) [RHEA:24488]
  dimethylallyl diphosphate + 2 oxidized [2Fe-2S]-[ferredoxin] + H2O = (2E)-4-hydroxy-3-methylbut-2-enyl diphosphate + 2 reduced [2Fe-2S]-[ferredoxin] + 2 H(+) [RHEA:24825]

Pathway: isopentenyl diphosphate biosynthesis via DXP pathway (isoprenoid biosynthesis) in Jannaschia pohangensis.
